Protein homeostasis > ubiquitin-proteasome system > ubiquitin-fold protein conjugation > Cullin-based ubiquitylation complexes > CUL3-BTB E3 ubiquitin ligase complexes > scaffold component CUL3
Citrus clementina, MapMan bin assignment (PLAZA 5.0)

Identifier: 19.2.2.8.2.1
Parent bin: Protein homeostasis > ubiquitin-proteasome system > ubiquitin-fold protein conjugation > Cullin-based ubiquitylation complexes > CUL3-BTB E3 ubiquitin ligase complexes

Genes assigned to this bin (2):
- LOC18040033 (cullin-3B)
- LOC18043930 (cullin-3A)
